One subsystem of AGORA2 Serratia odorifera DSM 4582, a genome-scale metabolic model of Serratia odorifera DSM 4582, version 2.01: 15 reactions and 19 genes.

reaction | equation | compartment | EC | gene rule | PMID
3-deoxy-D-arabino-heptulosonate 7-phosphate synthetase | D-Erythrose 4-phosphate + H2O + Phosphoenolpyruvate → 2-Dehydro-3-deoxy-D-arabino-heptonate 7-phosphate + phosphate | cytosol | 4.1.2.15 | unknown gene and (HMPREF0758_RS22630 or HMPREF0758_RS01865 or HMPREF0758_RS18555) and unknown gene | -
3-dehydroquinate synthase | 2-Dehydro-3-deoxy-D-arabino-heptonate 7-phosphate → 3-Dehydroquinate + phosphate | cytosol | 4.2.3.4 | HMPREF0758_RS04840 | -
3-dehydroquinate dehydratase, irreversible | 3-Dehydroquinate → 3-Dehydroshikimate + H2O | cytosol | 4.2.1.10 | HMPREF0758_RS08570 | -
shikimate dehydrogenase | 3-Dehydroshikimate + H+ + NADPH ⇌ NADP+ + Shikimate | cytosol | 1.1.1.25 | HMPREF0758_RS04360 | -
shikimate kinase | ATP + Shikimate → ADP + H+ + Shikimate 5-phosphate | cytosol | 2.7.1.71 | HMPREF0758_RS04845 or HMPREF0758_RS01170 | -
3-phosphoshikimate 1-carboxyvinyltransferase | Phosphoenolpyruvate + Shikimate 5-phosphate ⇌ 5-O-(1-Carboxyvinyl)-3-phosphoshikimate + phosphate | cytosol | 2.5.1.19 | HMPREF0758_RS20590 | -
chorismate synthase | 5-O-(1-Carboxyvinyl)-3-phosphoshikimate → chorismate + phosphate | cytosol | 4.2.3.5 | HMPREF0758_RS12900 | -
chorismate mutase | chorismate → Prephenate | cytosol | 5.4.99.5 | HMPREF0758_RS18945 | -
L-arogenate:2-oxoglutarate aminotransferase | L-Arogenate + Oxaloacetate ⇌ L-aspartate + Prephenate | cytosol | 2.6.1.57 | HMPREF0758_RS08420 | -
prephenate dehydratase | H+ + Prephenate → CO2 + H2O + keto-phenylpyruvate | cytosol | 4.2.1.51 | HMPREF0758_RS01855 or HMPREF0758_RS08405 | -
Phenylalanine Transaminase | 2-Oxoglutarate + L-phenylalanine ⇌ L-glutamate + keto-phenylpyruvate | cytosol | 2.6.1.1, 2.6.1.42, 2.6.1.5, 2.6.1.57, 2.6.1.58, 2.6.1.9 | HMPREF0758_RS08420 or (unknown gene and HMPREF0758_RS21315) | -
L-Phenylalanine Carboxy-Lyase | H+ + L-phenylalanine → CO2 + 2-phenylethanamine | cytosol | 4.1.1.28, 4.1.1.53 | HMPREF0758_RS14745 | -
Quinate:pyrroloquinoline-quinone 5-oxidoreductase | Pyrroloquinoline-quinone + Quinate → 3-Dehydroquinate + Reduced pyrroloquinoline-quinone | cytosol | 1.1.99.25 | HMPREF0758_RS17500 | -
Phenylacetaldehyde:NAD+ Oxidoreductase Phenylalanine Metabolism Styrene Degradation | H2O + NAD+ + phenylacetaldehyde → 2 H+ + NADH + phenylacetate | cytosol | 1.2.1.5 | HMPREF0758_RS01305 | -
Phenylacetate Coenzyme A Ligase | ATP + CoA + phenylacetate → AMP + phenylacetyl-CoA(4-) + Diphosphate | cytosol | 6.2.1.30 | HMPREF0758_RS14575 | -

Subsystem: Phenylalanine metabolism